Tetrahydrofolate interconversion in Acipenser ruthenus

Class: One-carbon metabolism. Proteins placed by automatic annotation (unreviewed entries).

Member: glycine hydroxymethyltransferase (EC 2.1.2.1). Genes: EOD39_2793 (A0A444TYR8), EOD39_20497 (A0A444UV84)
  (6R)-5,10-methylene-5,6,7,8-tetrahydrofolate + glycine + H2O = (6S)-5,6,7,8-tetrahydrofolate + L-serine [RHEA:15481]
Member: methylenetetrahydrofolate reductase (NADPH) (EC 1.5.1.53); methylenetetrahydrofolate reductase [NAD(P)H] (EC 1.5.1.20). Genes: EOD39_15734 (A0A444V7S7)
  (6S)-5-methyl-5,6,7,8-tetrahydrofolate + NADP(+) = (6R)-5,10-methylene-5,6,7,8-tetrahydrofolate + NADPH + H(+) [RHEA:19817]
Other members. Genes: EOD39_4972 (A0A444UG14), EOD39_4424 (A0A444UIE3)
